FMN biosynthesis in Micromonospora yangpuensis

Class: Cofactor biosynthesis. Proteins placed by automatic annotation (unreviewed entries).

Sub-pathway: FMN from riboflavin (ATP route)
Step 1 of 1: riboflavin kinase (EC 2.7.1.26); FAD synthase (EC 2.7.7.2). Genes: GA0070617_1859 (A0A1C6UCW4)
  riboflavin + ATP = FMN + ADP + H(+) [RHEA:14357]
  FMN + ATP + H(+) = FAD + diphosphate [RHEA:17237]
